Organism: Limnobaculum zhutongyuii. Proteins placed by automatic annotation (unreviewed entries).

Member: dTDP-4-amino-4,6-dideoxygalactose transaminase (EC 2.6.1.59). Genes: rffA (EKN56_00955, A0A411WFS8)
  dTDP-4-amino-4,6-dideoxy-alpha-D-galactose + 2-oxoglutarate = dTDP-4-dehydro-6-deoxy-alpha-D-glucose + L-glutamate [RHEA:10368]
Member: UDP-N-acetylglucosamine 2-epimerase (non-hydrolyzing) (EC 5.1.3.14). Genes: wecB (EKN56_00930, A0A411WFX2)
  UDP-N-acetyl-alpha-D-glucosamine = UDP-N-acetyl-alpha-D-mannosamine [RHEA:17213]
Member: UDP-N-acetyl-D-mannosamine dehydrogenase (EC 1.1.1.336). Genes: wecC (EKN56_00935, A0A411WGE3)
  UDP-N-acetyl-alpha-D-mannosamine + 2 NAD(+) + H2O = UDP-N-acetyl-alpha-D-mannosaminouronate + 2 NADH + 3 H(+) [RHEA:25780]
Member: UDP-N-acetylglucosamine--undecaprenyl-phosphate N-acetylglucosaminephosphotransferase (EC 2.7.8.33). Genes: wecA (EKN56_00920, A0A411WFL7), wecA (EKN56_01365, A0A411WG41)
  di-trans,octa-cis-undecaprenyl phosphate + UDP-N-acetyl-alpha-D-glucosamine = N-acetyl-alpha-D-glucosaminyl-di-trans,octa-cis-undecaprenyl diphosphate + UMP [RHEA:28090]
Member: lipopolysaccharide N-acetylmannosaminouronosyltransferase (EC 2.4.1.180). Genes: wecG (EKN56_00975, A0A411WFW1)
  UDP-N-acetyl-alpha-D-mannosaminouronate + N-acetyl-alpha-D-glucosaminyl-di-trans,octa-cis-undecaprenyl diphosphate = beta-D-ManNAcA-(1->4)-alpha-D-GlcNAc-di-trans,octa-cis-undecaprenyl diphosphate + UDP + H(+) [RHEA:28366]
Member: dTDP-4-amino-4,6-dideoxy-D-galactose acyltransferase (EC 2.3.1.210). Genes: rffC (EKN56_00950, A0A411WGI5)
  dTDP-4-amino-4,6-dideoxy-alpha-D-galactose + acetyl-CoA = dTDP-4-acetamido-4,6-dideoxy-alpha-D-galactose + CoA + H(+) [RHEA:34443]
Other members. Genes: wzyE (EKN56_00970, A0A411WFM5), wzzE (EKN56_00925, A0A411WFV2), wzxE (EKN56_00960, A0A411WFW6)

Pathway: enterobacterial common antigen biosynthesis (bacterial outer membrane biogenesis) in Limnobaculum zhutongyuii.
